Pathway: Tryptophan metabolism - Oncorhynchus tshawytscha (Chinook salmon)
KEGG pathway otw00380
Organism: Oncorhynchus tshawytscha (Chinook salmon) (Eukaryotes > Animals > Fishes > other Teleostei)
Genes are placed on KEGG's reference pathway by orthology. The organism may not use every step.
Class: Metabolism > Amino acid metabolism

## Tryptophan metabolism, tryptophan => kynurenine => 2-aminomuconate (module M00038, complete in this genome)
1. L-Tryptophan => L-Formylkynurenine. L-Tryptophan + Oxygen <=> L-Formylkynurenine (R00678, EC 1.13.11.11, 1.13.11.52). Catalysed by tryptophan 2,3-dioxygenase: tdo2a (112221052), 112256334; indoleamine 2,3-dioxygenase: 112248460, 112253538, ido1 (112263992).
2. L-Formylkynurenine => L-Kynurenine. L-Formylkynurenine + H2O <=> Formate + L-Kynurenine (R01959, EC 3.5.1.9). Catalysed by arylformamidase: afmid (112241666).
3. L-Kynurenine => 3-Hydroxy-L-kynurenine. L-Kynurenine + Oxygen + NADPH + H+ <=> 3-Hydroxy-L-kynurenine + NADP+ + H2O (R01960, EC 1.14.13.9). Catalysed by kynurenine 3-monooxygenase: 112252917.
4. 3-Hydroxy-L-kynurenine => 3-Hydroxyanthranilate. 3-Hydroxy-L-kynurenine + H2O <=> 3-Hydroxyanthranilate + L-Alanine (R02668, EC 3.7.1.3). Catalysed by kynureninase: 112253943, 112255189.
5. 3-Hydroxyanthranilate => 2-Amino-3-carboxymuconate semialdehyde. 3-Hydroxyanthranilate + Oxygen <=> 2-Amino-3-carboxymuconate semialdehyde (R02665, EC 1.13.11.6). Catalysed by 3-hydroxyanthranilate 3,4-dioxygenase: haao (112253154).
6. 2-Amino-3-carboxymuconate semialdehyde => 2-Aminomuconate semialdehyde. 2-Amino-3-carboxymuconate semialdehyde <=> 2-Aminomuconate semialdehyde + CO2 (R04323, EC 4.1.1.45). Catalysed by aminocarboxymuconate-semialdehyde decarboxylase: acmsd (112225634).
7. 2-Aminomuconate semialdehyde => 2-Aminomuconate. 2-Aminomuconate semialdehyde + NAD+ + H2O <=> 2-Aminomuconate + H+ + NADH (R03889, EC 1.2.1.32). Catalysed by aminomuconate-semialdehyde dehydrogenase: aldh8a1 (121840003).

## Melatonin biosynthesis, animals, tryptophan => serotonin => melatonin (module M00037, complete in this genome)
1. L-Tryptophan => 5-Hydroxy-L-tryptophan. Tetrahydrobiopterin + L-Tryptophan + Oxygen <=> 5-Hydroxy-L-tryptophan + Dihydrobiopterin + H2O (R01814, EC 1.14.16.4). Catalysed by tryptophan 5-monooxygenase: 112249279, tph2 (112218837), tph1a (112237058), 112236633.
2. 5-Hydroxy-L-tryptophan => Serotonin. 5-Hydroxy-L-tryptophan <=> Serotonin + CO2 (R02701, EC 4.1.1.28). Catalysed by aromatic-L-amino-acid/L-tryptophan decarboxylase: 112222811, 112228375.
3. Serotonin => N-Acetylserotonin. Acetyl-CoA + Serotonin <=> CoA + N-Acetylserotonin (R02911, EC 2.3.1.87). Catalysed by arylalkylamine N-acetyltransferase: 112258719, 112259441, 112234611, 112246025, aanat1 (112230148).
4. N-Acetylserotonin => Melatonin. S-Adenosyl-L-methionine + N-Acetylserotonin <=> S-Adenosyl-L-homocysteine + Melatonin (R03130, EC 2.1.1.4). Catalysed by acetylserotonin O-methyltransferase: 112239807, asmt2 (112224519).

## Further reactions
- L-Tryptophan => Tryptamine. L-Tryptophan <=> Tryptamine + CO2 (R00685, EC 4.1.1.105, 4.1.1.28). Catalysed by aromatic-L-amino-acid/L-tryptophan decarboxylase: 112222811, 112228375.
- 3-Hydroxyanthranilate => Cinnavalininate. 2 3-Hydroxyanthranilate + 4 Oxygen <=> Cinnavalininate + 2 Superoxide + 2 Hydrogen peroxide + 2 H+ (R02670, EC 1.11.1.6). Catalysed by catalase: cat (112218377), 112230404, 112265579.
- Indole-3-acetaldehyde => Indole-3-acetate. Indole-3-acetaldehyde + NAD+ + H2O <=> Indole-3-acetate + NADH + H+ (R02678, EC 1.2.1.3). Catalysed by aldehyde dehydrogenase (NAD+): 112227395, aldh3a2b (112216717), 112245903, 112260528, 112256007, 112247463, 112239159, 112237680, 112240293; aldehyde dehydrogenase family 9 member A1: aldh9a1b (112260713), aldh9a1a.1 (112251350); aldehyde dehydrogenase family 7 member A1: aldh7a1 (112220006).
- L-Tryptophan => Indolepyruvate. L-Tryptophan + H2O + Oxygen <=> Indolepyruvate + Ammonia + Hydrogen peroxide (R00677, EC 1.4.3.2). Catalysed by L-amino-acid oxidase: 112266925, 112265402.
- L-Formylkynurenine => Formylanthranilate. L-Formylkynurenine + H2O <=> Formylanthranilate + L-Alanine (R03936, EC 3.7.1.3). Catalysed by kynureninase: 112253943, 112255189.
- Formylanthranilate => Anthranilate. Formylanthranilate + H2O <=> Formate + Anthranilate (R00988, EC 3.5.1.9). Catalysed by arylformamidase: afmid.
- L-Kynurenine => Anthranilate. L-Kynurenine + H2O <=> Anthranilate + L-Alanine (R00987, EC 3.7.1.3). Catalysed by kynureninase: 112253943, 112255189.
- L-Kynurenine => 4-(2-Aminophenyl)-2,4-dioxobutanoate. L-Kynurenine + 2-Oxoglutarate <=> 4-(2-Aminophenyl)-2,4-dioxobutanoate + L-Glutamate (R01956, EC 2.6.1.7). Catalysed by kynurenine---oxoglutarate transaminase / cysteine-S-conjugate beta-lyase / glutamine---phenylpyruvate transaminase: kyat1 (112220099), 112251473; kynurenine/2-aminoadipate aminotransferase: 112214602.
- 3-Hydroxy-L-kynurenine => 4-(2-Amino-3-hydroxyphenyl)-2,4-dioxobutanoate. 3-Hydroxy-L-kynurenine + 2-Oxoglutarate <=> 4-(2-Amino-3-hydroxyphenyl)-2,4-dioxobutanoate + L-Glutamate (R04171, EC 2.6.1.7). Catalysed by kynurenine---oxoglutarate transaminase / cysteine-S-conjugate beta-lyase / glutamine---phenylpyruvate transaminase: kyat1, 112251473; kynurenine/2-aminoadipate aminotransferase: 112214602.
- 3-Hydroxykynurenamine => 4,8-Dihydroxyquinoline. 3-Hydroxykynurenamine + Oxygen <=> 4,8-Dihydroxyquinoline + Ammonia + Hydrogen peroxide (R04907, EC 1.4.3.4). Catalysed by monoamine oxidase: si:ch211-127i16.2 (112219370), 112242720, maoa (112225010).
- 2-Oxoadipate => Glutaryl-CoA. 2-Oxoadipate + CoA + NAD+ <=> Glutaryl-CoA + CO2 + NADH + H+ (R01933, EC 1.2.1.-). Catalysed by dihydrolipoyl dehydrogenase: 112221332, 112218211; 2-oxoglutarate dehydrogenase E2 component (dihydrolipoamide succinyltransferase): 112235824, 112237189, 112256691, 112261791; 2-oxoadipate dehydrogenase E1 component: 112253499, 112218920.
- Glutaryl-CoA => Crotonoyl-CoA. Glutaryl-CoA + Electron-transferring flavoprotein <=> Crotonoyl-CoA + Reduced electron-transferring flavoprotein + CO2 (R02488, EC 1.3.8.6). Catalysed by glutaryl-CoA dehydrogenase: 112258824, 112226289, 112247205, gcdha (121840489).
- Crotonoyl-CoA => (S)-3-Hydroxybutanoyl-CoA. (S)-3-Hydroxybutanoyl-CoA <=> Crotonoyl-CoA + H2O (R03026, EC 4.2.1.17). Catalysed by enoyl-CoA hydratase: echs1 (112252753); enoyl-CoA hydratase / 3-hydroxyacyl-CoA dehydrogenase / 3,2-trans-enoyl-CoA isomerase: ehhadh (112218409); enoyl-CoA hydratase / long-chain 3-hydroxyacyl-CoA dehydrogenase: hadhab (112261537), 112256902.
- (S)-3-Hydroxybutanoyl-CoA => Acetoacetyl-CoA. (S)-3-Hydroxybutanoyl-CoA + NAD+ <=> Acetoacetyl-CoA + NADH + H+ (R01975, EC 1.1.1.35). Catalysed by 3-hydroxyacyl-CoA dehydrogenase: hadh (112239253); enoyl-CoA hydratase / 3-hydroxyacyl-CoA dehydrogenase / 3,2-trans-enoyl-CoA isomerase: ehhadh.
- Acetoacetyl-CoA => Acetyl-CoA. 2 Acetyl-CoA <=> CoA + Acetoacetyl-CoA (R00238, EC 2.3.1.9). Catalysed by acetyl-CoA C-acetyltransferase: acat2 (112217796), acat1 (112228596).
- 5-Hydroxy-L-tryptophan => 5-Hydroxy-N-formylkynurenine. 5-Hydroxy-L-tryptophan + Oxygen <=> 5-Hydroxy-N-formylkynurenine (R02702, EC 1.13.11.52). Catalysed by indoleamine 2,3-dioxygenase: 112248460, 112253538, ido1.
- 5-Hydroxy-N-formylkynurenine => 5-Hydroxykynurenine. 5-Hydroxy-N-formylkynurenine + H2O <=> 5-Hydroxykynurenine + Formate (R04911, EC 3.5.1.9). Catalysed by arylformamidase: afmid.
- 5-Hydroxykynurenine => 5-Hydroxykynurenamine. 5-Hydroxykynurenamine + CO2 <=> 5-Hydroxykynurenine (R04909, EC 4.1.1.28). Catalysed by aromatic-L-amino-acid/L-tryptophan decarboxylase: 112222811, 112228375.
- 5-Hydroxykynurenamine => 4,6-Dihydroxyquinoline. 5-Hydroxykynurenamine + H2O + Oxygen <=> 4,6-Dihydroxyquinoline + Ammonia + Hydrogen peroxide + H2O (R04908, EC 1.4.3.4). Catalysed by monoamine oxidase: si:ch211-127i16.2, 112242720, maoa.
- Serotonin => 5-Hydroxyindoleacetaldehyde. Serotonin + H2O + Oxygen <=> 5-Hydroxyindoleacetaldehyde + Ammonia + Hydrogen peroxide (R02908, EC 1.4.3.4). Catalysed by monoamine oxidase: si:ch211-127i16.2, 112242720, maoa.
- 5-Hydroxyindoleacetaldehyde => 5-Hydroxyindoleacetate. 5-Hydroxyindoleacetaldehyde + NAD+ + H2O <=> 5-Hydroxyindoleacetate + H+ + NADH (R04903, EC 1.2.1.3). Catalysed by aldehyde dehydrogenase (NAD+): 112227395, aldh3a2b, 112245903, 112260528, 112256007, 112247463, 112239159, 112237680, 112240293; aldehyde dehydrogenase family 9 member A1: aldh9a1b, aldh9a1a.1; aldehyde dehydrogenase family 7 member A1: aldh7a1.
- 5-Hydroxyindoleacetate => 5-Methoxyindoleacetate. S-Adenosyl-L-methionine + 5-Hydroxyindoleacetate <=> S-Adenosyl-L-homocysteine + 5-Methoxyindoleacetate (R04905, EC 2.1.1.4). Catalysed by acetylserotonin O-methyltransferase: 112239807, asmt2.
- 5-Hydroxyindoleacetaldehyde => 5-Hydroxyindoleacetate. 5-Hydroxyindoleacetaldehyde + Oxygen + H2O <=> 5-Hydroxyindoleacetate + Hydrogen peroxide (R04904, EC 1.2.3.1). Catalysed by aldehyde oxidase: aox5 (112266560), aox6 (112253972).
- Serotonin => Formyl-5-hydroxykynurenamine. Serotonin + Oxygen <=> Formyl-5-hydroxykynurenamine (R02909, EC 1.13.11.52). Catalysed by indoleamine 2,3-dioxygenase: 112248460, 112253538, ido1.
- Melatonin => Formyl-N-acetyl-5-methoxykynurenamine. Melatonin + Oxygen <=> Formyl-N-acetyl-5-methoxykynurenamine (R03628, EC 1.13.11.52). Catalysed by indoleamine 2,3-dioxygenase: 112248460, 112253538, ido1.
- Melatonin => 6-Hydroxymelatonin. Melatonin + [Reduced NADPH---hemoprotein reductase] + Oxygen <=> 6-Hydroxymelatonin + [Oxidized NADPH---hemoprotein reductase] + H2O (R03629, EC 1.14.14.1). Catalysed by cytochrome P450 family 1 subfamily B1: 112252828, 112252866.
- Tryptamine => Indole-3-acetaldehyde. Tryptamine + H2O + Oxygen <=> Indole-3-acetaldehyde + Ammonia + Hydrogen peroxide (R02173, EC 1.4.3.22, 1.4.3.4). Catalysed by monoamine oxidase: si:ch211-127i16.2, 112242720, maoa; diamine oxidase: 112216529, 112227831.

## Compounds on the reference map, across all species
Acetyl-CoA; L-Tryptophan; Anthranilate; 2-Oxoadipate; L-Kynurenine; Indolepyruvate; Acetoacetyl-CoA; Tryptamine; Indole; Glutaryl-CoA; 3-Hydroxyanthranilate; Indole-3-acetaldehyde; 5-Hydroxy-L-tryptophan; Serotonin; Crotonoyl-CoA; Indole-3-acetate; Indole-3-ethanol; N-Acetylserotonin; 7,8-Dihydroxykynurenate; (S)-3-Hydroxybutanoyl-CoA; 7,8-Dihydro-7,8-dihydroxykynurenate; 4-(2-Aminophenyl)-2,4-dioxobutanoate; Melatonin; 4-Hydroxy-2-quinolinecarboxylic acid; 2-Aminophenol; 2-Aminophenoxazin-3-one; N-Acetylisatin; 2-Aminomuconate; N-Acetylindoxyl; Xanthurenic acid; (Indol-3-yl)acetamide; L-Formylkynurenine; 2,3-Dihydroxyindole; Indole-3-acetaldehyde oxime; 3-Indoleacetonitrile; 3-Hydroxy-L-kynurenine; (Indol-3-yl)glycolaldehyde; gamma-Oxalocrotonate; 2-Formylaminobenzaldehyde; Quinolinate; 2-Aminomuconate semialdehyde; 2-Amino-3-carboxymuconate semialdehyde; 5-Hydroxyindoleacetaldehyde; 5-Hydroxyindoleacetate; 3-Hydroxykynurenamine; 4,8-Dihydroxyquinoline; 5-Hydroxykynurenamine; 4,6-Dihydroxyquinoline; Cinnavalininate; 5-(3'-Carboxy-3'-oxopropenyl)-4,6-dihydroxypicolinate; Formyl-N-acetyl-5-methoxykynurenamine; 6-Hydroxymelatonin; 3-Methylindolepyruvate; 4-(2-Amino-3-hydroxyphenyl)-2,4-dioxobutanoate; 5-Hydroxyindolepyruvate; Formyl-5-hydroxykynurenamine; 5-Hydroxy-N-formylkynurenine; 5-Hydroxykynurenine; 4-(2-Amino-5-hydroxyphenyl)-2,4-dioxobutanoate; Formylanthranilate; 5-(2'-Formylethyl)-4,6-dihydroxypicolinate; 5-(2'-Carboxyethyl)-4,6-dihydroxypicolinate; 5-(3'-Carboxy-3'-oxopropyl)-4,6-dihydroxypicolinate; Indoxyl; 5-Methoxytryptamine; 5-Methoxyindoleacetate; 6-Hydroxykynurenate; 8-Methoxykynurenate; 3-Methoxyanthranilate; 5-Hydroxyindoleacetylglycine; 3-Methyldioxyindole; 2-Formaminobenzoylacetate; Glucobrassicin; N-Methylserotonin; N-Methyltryptamine; Skatole; Picolinic acid; Indolylmethylthiohydroximate; Indolylmethyl-desulfoglucosinolate; S-(Indolylmethylthiohydroximoyl)-L-cysteine; N-Hydroxyl-tryptamine; (R)-(Indol-3-yl)lactate; 2-Oxoindole-3-acetate

## Modules complete in this genome
- Melatonin biosynthesis, animals, tryptophan => serotonin => melatonin (M00037)
- Tryptophan metabolism, tryptophan => kynurenine => 2-aminomuconate (M00038)
- NAD biosynthesis, tryptophan => quinolinate => NAD (M00912)

## Related pathways
- Glycolysis / Gluconeogenesis; Phenylalanine, tyrosine and tryptophan biosynthesis; Nicotinate and nicotinamide metabolism
